One subsystem of EMBL GEMs Paenibacillus herberti R33, a genome-scale metabolic model of Paenibacillus herberti R33: 8 reactions and 9 genes.
The model file names no subsystems; reactions are grouped by the subsystem or pathway that their identifiers have in BiGG, VMH, KEGG or MetaCyc, so a group may be only a fragment of its pathway.

- Allantoate + H2O ⇌ (-)-Ureidoglycolate + Urea in the cytosol. Allantoate amidinohydrolase  reversible (EC 3.5.3.4), no gene assigned.
- H2O + L-Histidinol phosphate → L-Histidinol + Phosphate in the cytosol. Histidinol-phosphatase (EC 3.1.3.15), encoded by WP_089524844.1 or WP_089525959.1.
- H2O + L-Histidinol + 2 NAD+ → 3 H+ + L-Histidine + 2 NADH in the cytosol. Histidinol dehydrogenase (EC 1.1.1.23), encoded by WP_089525541.1.
- 1-(5-Phosphoribosyl)-5-[(5-phosphoribosylamino)methylideneamino]imidazole-4-carboxamide ⇌ 5-[(5-phospho-1-deoxyribulos-1-ylamino)methylideneamino]-1-(5-phosphoribosyl)imidazole-4-carboxamide in the cytosol. 1-(5-phosphoribosyl)-5-[(5-phosphoribosylamino)methylideneamino)imidazole-4-carboxamide isomerase (EC 5.3.1.16), encoded by WP_089525544.1.
- L-Glutamine + 5-[(5-phospho-1-deoxyribulos-1-ylamino)methylideneamino]-1-(5-phosphoribosyl)imidazole-4-carboxamide → 5-Amino-1-(5-Phospho-D-ribosyl)imidazole-4-carboxamide + D-erythro-1-(Imidazol-4-yl)glycerol 3-phosphate + L-Glutamate + H+ in the cytosol. Imidazole-glycerol-3-phosphate synthase (EC 4.1.3.-), encoded by WP_089525545.1.
- ATP + Alpha-D-Ribose 5-phosphate ⇌ AMP + H+ + 5-Phospho-alpha-D-ribose 1-diphosphate in the cytosol. Phosphoribosylpyrophosphate synthetase (EC 2.7.6.1), encoded by WP_089525547.1 or WP_089526508.1.
- ATP + 5-Phospho-alpha-D-ribose 1-diphosphate → Diphosphate + 1-(5-Phosphoribosyl)-ATP in the cytosol. ATP phosphoribosyltransferase (EC 2.4.2.17), encoded by WP_089525539.1.
- H2O + 1-(5-Phosphoribosyl)-ATP → H+ + Diphosphate + 1-(5-Phosphoribosyl)-AMP in the cytosol. Phosphoribosyl-ATP pyrophosphatase (EC 3.6.1.31), encoded by WP_089525546.1.

Genes: WP_089525539.1, WP_089525541.1, WP_089524844.1, WP_089525959.1, WP_089525545.1, WP_089525546.1, WP_089525544.1, WP_089525547.1, WP_089526508.1

Subsystem: Histidine metabolism